Phytoene biosynthesis in Nonomuraea jabiensis

Class: Carotenoid biosynthesis. Proteins placed by automatic annotation (unreviewed entries).

Other members. Genes: HD596_006010 (A0A7W9G8M8)
